Nanomaterial induced apoptosis
Equus caballus pathway, WikiPathways WP2507
This pathway was inferred from Homo sapiens pathway WP2507.gpml (WP2507_r139971) with a 90.0% conversion rate.
Classified as: nanomaterial response pathway; apoptotic cell death pathway

Apotosis caused by nanomaterials, such as single-walled carbon nanohorns, titanium oxide, and polystyrene nanoparticles, may be induced through lysosomal impairment. For example, PAMAMs have been found to cause mitochondrial membrane destabilization, and silver and gold nanoparticles are reported to induce ER stress, which may lead to cytochrome c release from mitochondria.

Proteins on this pathway have targeted assays available via the CPTAC Assay Portal

How the pathway is wired (the order is not curated; it follows the arrows of the diagram):
1. FASLG binds FAS
2. FAS leads to FADD
3. FADD leads to CASP8
4. CASP8 leads to BID
5. CASP8 leads to (CASP7, CASP6, CASP3)
6. BID leads to (BAK1, BAX)
7. (BAK1, BAX) is converted to mitochondria
8. mitochondria leads to (DIABLO, HTRA2)
9. mitochondria leads to (AIFM1, ENDOG)
10. (DIABLO, HTRA2) inhibits IAPs
11. IAPs inhibits CASP9
12. IAPs inhibits (CASP7, CASP6, CASP3)
13. (CASP7, CASP6, CASP3) leads to [APOPTOSIS]
14. (AIFM1, ENDOG) leads to DNA [nucleus]
15. DNA [nucleus] leads to [APOPTOSIS]
16. Lytic granule leads to PRF1
17. PRF1 leads to (CASP7, CASP6, CASP3)
18. PRF1 leads to [APOPTOSIS]
19. PAMAM leads to mitochondria
20. Lysosomal impairment leads to Cathepsins
21. Cathepsins inhibits BCL2
22. BCL2 inhibits mitochondria
23. Cyt C leads to APAF1
24. APAF1 leads to CASP9
25. CFLAR inhibits CASP8
26. Ag NP leads to endoplasmic reticulum
27. endoplasmic reticulum leads to Ca²⁺
28. endoplasmic reticulum leads to (CASP7, CASP6, CASP3) (with CASP9)
29. endoplasmic reticulum leads to [UPR]
30. Ca²⁺ leads to mitochondria
31. [UPR] leads to DNA [nucleus]
32. Au NP leads to endoplasmic reticulum

Members (19): BCL2, FADD, CASP8, AIFM1, DIABLO, CASP7, BAK1, FASLG, CASP9, CFLAR, FAS, BID, APAF1, CASP6, CASP3, BAX, PRF1, ENDOG, HTRA2

Compounds: TiO₂ NP (NanoParticle Ontology NPO_1485), Au NP (NanoParticle Ontology NPO_401), Polystyrene NP (CHEBI:134403), Nanohorn (NanoParticle Ontology NPO_457), DNA (CHEBI:16991), Ca²⁺ (PubChem-compound 271), PAMAM (NanoParticle Ontology NPO_965), Ag NP (NanoParticle Ontology NPO_1892)

Linked pathways: UPR; APOPTOSIS
Literature for components:
- TiO₂ NP: PMID 20398356
- Au NP: PMID 22107733
- Polystyrene NP: PMID 19206551
- Nanohorn: PMID 22209643
- PAMAM: PMID 19643170
- Ag NP: PMID 22064246
References:
- Tsai YY et al. (2011) Identification of the nanogold particle-induced endoplasmic reticulum stress by omic techniques and systems biology analysis. ACS Nano. PMID 22107733
- Zhang R et al. (2012) Endoplasmic reticulum stress signaling is involved in silver nanoparticles-induced apoptosis. Int J Biochem Cell Biol. PMID 22064246
- Lee JH et al. (2009) Nanosized polyamidoamine (PAMAM) dendrimer-induced apoptosis mediated by mitochondrial dysfunction. Toxicol Lett. PMID 19643170
- Andón FT et al. (2012) Programmed Cell Death: Molecular Mechanisms and Implications for Safety Assessment of Nanomaterials. Acc Chem Res. PMID 22720979
- Tahara Y et al. (2012) Lysosomal membrane destabilization induced by high accumulation of single-walled carbon nanohorns in murine macrophage RAW 264.7. Biomaterials. PMID 22209643
- Xia T et al. (2008) Cationic polystyrene nanosphere toxicity depends on cell-specific endocytic and mitochondrial injury pathways. ACS Nano. PMID 19206551
- Hussain S et al. (2010) Carbon black and titanium dioxide nanoparticles elicit distinct apoptotic pathways in bronchial epithelial cells. Part Fibre Toxicol. PMID 20398356